Protein homeostasis > ubiquitin-proteasome system > ubiquitin-fold protein conjugation > Cullin-based ubiquitylation complexes > CUL4-DDB1 E3 ubiquitin ligase complexes > COP10-DET1 module > E2 conjugating enzyme variant component COP10
Saccharum spontaneum, MapMan bin assignment (PLAZA 5.0)

Identifier: 19.2.2.8.3.3.1
Parent bin: Protein homeostasis > ubiquitin-proteasome system > ubiquitin-fold protein conjugation > Cullin-based ubiquitylation complexes > CUL4-DDB1 E3 ubiquitin ligase complexes > COP10-DET1 module

Genes assigned to this bin (3):
- Sspon.02G0004510-1A
- Sspon.02G0004510-2C
- Sspon.02G0004510-3D
